A KEGG organism pathway
Organism: Tessaracoccus lacteus (Prokaryotes > Bacteria > Actinomycetota > Tessaracoccus)
Derived from the reference map by orthology, which does not show that the pathway is active here.
Only part of this genome's gene assignments is listed here.

[Genes]
  QH948_04485: 3-deoxy-7-phosphoheptulonate synthase class II [K01626; EC 2.5.1.54]
  QH948_09400: long-chain fatty acid--CoA ligase [K01897; EC 6.2.1.3]
  QH948_08015: ABC transporter ATP-binding protein [K01995]
  QH948_11215: ABC transporter ATP-binding protein [K01995]
  QH948_08010: ABC transporter ATP-binding protein [K01996]
  QH948_11220: ABC transporter ATP-binding protein [K01996]
  QH948_08025: branched-chain amino acid ABC transporter permease [K01997]
  QH948_11205: branched-chain amino acid ABC transporter permease [K01997]
  QH948_08020: branched-chain amino acid ABC transporter permease [K01998]
  QH948_11210: branched-chain amino acid ABC transporter permease [K01998]
  QH948_08030: ABC transporter substrate-binding protein [K01999]
  QH948_11225: ABC transporter substrate-binding protein [K01999]
  QH948_01295: ABC transporter ATP-binding protein [K02031]
  QH948_05165: ABC transporter ATP-binding protein [K02031]
  QH948_07980: ABC transporter ATP-binding protein [K02031]
  QH948_08940: ABC transporter ATP-binding protein [K02031]
  QH948_10410: ABC transporter ATP-binding protein [K02031]
  QH948_08935: dipeptide ABC transporter ATP-binding protein [K02032]
  QH948_01305: ABC transporter permease [K02033]
  QH948_05155: ABC transporter permease [K02033]
  QH948_07990: ABC transporter permease [K02033]
  QH948_08945: ABC transporter permease [K02033]
  QH948_01300: ABC transporter permease [K02034]
  QH948_05160: ABC transporter permease [K02034]
  QH948_07985: ABC transporter permease [K02034]
  QH948_08955: ABC transporter permease [K02034]
  QH948_01310: ABC transporter substrate-binding protein [K02035]
  QH948_05170: ABC transporter substrate-binding protein [K02035]
  QH948_07995: ABC transporter substrate-binding protein [K02035]
  secA (QH948_06300): preprotein translocase subunit SecA [K03070; EC 7.4.2.8]
  secE (QH948_03610): preprotein translocase subunit SecE [K03073]
  secG (QH948_04845): preprotein translocase subunit SecG [K03075]
  secY (QH948_03880): preprotein translocase subunit SecY [K03076]
  ffh (QH948_09075): signal recognition particle subunit SRP54 [K03106; EC 3.6.5.4]
  ftsY (QH948_09080): fused signal recognition particle receptor [K03110]
  yajC (QH948_07305): preprotein translocase subunit YajC [K03210]
  yidC (QH948_00180): YidC/Oxa1 family membrane protein insertase [K03217]

The pathway described above: Quorum sensing - Tessaracoccus lacteus
KEGG pathway tls02024
Class: Cellular Processes > Cellular community - prokaryotes
